One subsystem of EMBL GEMs Polaribacter irgensii 23 P, a genome-scale metabolic model of Polaribacter irgensii 23 P: 4 reactions and 3 genes.
The model file names no subsystems; reactions are grouped by the subsystem or pathway that their identifiers have in BiGG, VMH, KEGG or MetaCyc, so a group may be only a fragment of its pathway.

- H+ + NADH + O2 + 4-Hydroxyphenylacetate => H2O + NAD+ + 3-4-Dihydroxyphenylacetate in the cytosol. 4 hydroxyphenylacetate 3 monooxygenase nadh (EC 1.14.14.9), encoded by WP_004570250.1.
- O2 + 3-4-Dihydroxyphenylacetate => H+ + 2-Hydroxy-5-carboxymethylmuconate-Semialdehyde in the cytosol. 3 4 dihydroxyphenylacetate 2 3 dioxygenase (EC 1.13.11.15), no gene assigned.
- H2O + NAD+ + 2-Hydroxy-5-carboxymethylmuconate-Semialdehyde => 2 H+ + NADH + 5-Carboxymethyl-2-hydroxymuconate in the cytosol. 4 carboxy 2 hydroxymuconate 6 semialdehyde dehydrogenase (EC 1.2.1.60), encoded by WP_004570053.1.
- H+ + 5-Carboxy-2-oxohept-3-enedioate => CO2 + 2-Hydroxyhepta-2-4-dienedioate in the cytosol. 5 carboxy 2 oxohept 3 enedioate decarboxylation, encoded by WP_004570363.1.

Genes: WP_004570053.1, WP_004570250.1, WP_004570363.1

Subsystem: 4 hydroxyphenylacetate catabolism